Organism: Ignatzschineria ureiclastica. Proteins placed by automatic annotation (unreviewed entries).

Sub-pathway: L-leucine from 3-methyl-2-oxobutanoate
Step 1 of 4: 2-isopropylmalate synthase (EC 2.3.3.13). Genes: leuA (DC083_05795, A0A2U2ADA5)
  3-methyl-2-oxobutanoate + acetyl-CoA + H2O = (2S)-2-isopropylmalate + CoA + H(+) [RHEA:21524]
Step 2 of 4: 3-isopropylmalate dehydratase (EC 4.2.1.33). Genes: leuC (DC083_06755, A0A2U2ADS1), leuD (DC083_06750, A0A2U2ADS3)
  (2R,3S)-3-isopropylmalate = (2S)-2-isopropylmalate [RHEA:32287]
Step 3 of 4: 3-isopropylmalate dehydrogenase (EC 1.1.1.85). Genes: leuB (DC083_07755, A0A2U2AE99)
  (2R,3S)-3-isopropylmalate + NAD(+) = 4-methyl-2-oxopentanoate + CO2 + NADH [RHEA:32271]

Pathway: L-leucine biosynthesis (amino-acid biosynthesis) in Ignatzschineria ureiclastica.
